# Protein translocation > mitochondrion > inner mitochondrion membrane TIM translocation system > component Tim44

Organism: Miscanthus sinensis
Source: MapMan bin assignment (PLAZA 5.0)

Genes assigned to this bin (3):
- Misin04G363400
- Misin04G406400
- MisinT202400

Identifier: 23.2.3.3
Parent bin: Protein translocation > mitochondrion > inner mitochondrion membrane TIM translocation system
